Organism: Lachnoanaerobaculum saburreum F0468. Proteins placed by automatic annotation (unreviewed entries).

Sub-pathway: (S)-malate from fumarate
Step 1 of 1: fumarate hydratase (EC 4.2.1.2). Genes: fumC (HMPREF9970_2179, I0R9B0)
  (S)-malate = fumarate + H2O [RHEA:12460]

Sub-pathway: isocitrate from oxaloacetate
Step 1 of 2: citrate synthase (unknown stereospecificity) (EC 2.3.3.16); citrate (Si)-synthase (EC 2.3.3.1). Genes: HMPREF9970_0209 (I0R7A4)
  oxaloacetate + acetyl-CoA + H2O = citrate + CoA + H(+) [RHEA:16845]

Not placed at a step:
Other members. Genes: HMPREF9970_1414 (I0R4G4), HMPREF9970_1903 (I0R512)

Pathway: tricarboxylic acid cycle (carbohydrate metabolism) in Lachnoanaerobaculum saburreum F0468.
